# Biosynthesis of various siderophores - Halarchaeum sp. CBA1220
KEGG pathway halr00975
Organism: Halarchaeum sp. CBA1220 (Prokaryotes > Archaea > Methanobacteriota > Halarchaeum)
The steps and any description are KEGG's general ones. This genome's genes are matched to them by orthology.
Class: Metabolism > Biosynthesis of other secondary metabolites

Reactions
* Links L-Aspartate 4-semialdehyde and L-2,4-Diaminobutanoate. L-Glutamate + L-Aspartate 4-semialdehyde <=> 2-Oxoglutarate + L-2,4-Diaminobutanoate (R06977, EC 2.6.1.76). Catalysed by diaminobutyrate-2-oxoglutarate transaminase: EFA46_013010.
* Links L-2,4-Diaminobutanoate and 1,3-Diaminopropane. L-2,4-Diaminobutanoate <=> 1,3-Diaminopropane + CO2 (R07650, EC 4.1.1.86). Catalysed by L-2,4-diaminobutyrate decarboxylase: EFA46_013005.
* Cadaverine + FADH2 + Oxygen <=> N-Hydroxycadaverine + FAD + H2O (R13598, EC 1.14.13.-). Catalysed by putrescine/cadaverine/1,3-diaminopropane N-hydroxylase: EFA46_012990.
